L-methionine biosynthesis via de novo pathway in Rhynchophorus ferrugineus

Class: Amino-acid biosynthesis. Proteins placed by automatic annotation (unreviewed entries).

Sub-pathway: L-homoserine from L-aspartate
Step 3 of 3: homoserine dehydrogenase (EC 1.1.1.3). Genes: GWI33_010085 (A0A834I8M2)
  L-homoserine + NADP(+) = L-aspartate 4-semialdehyde + NADPH + H(+) [RHEA:15761]

Not placed at a step:
Other members. Genes: GWI33_007136 (A0A834ITN6)
